KDO(2)-lipid A biosynthesis in Helicobacter marmotae

Class: Glycolipid biosynthesis. Proteins placed by automatic annotation (unreviewed entries).

Other members. Genes: acpP (CQA63_06955, A0A3D8I2J7)
